Organism: Homo sapiens

Components:
1. RC3H2 (Roquin-2, UniProt Q9HBD1)
2. PFDN4 (Prefoldin subunit 4, UniProt Q9NQP4)

hu.MAP: huMAP3_08060.1
Evidence: machine learning method evidence used in automatic assertion (ECO:0008004)

Complex: Predicted complex PFDN4-RC3H2
Complex Portal accession: CPX-25094